Organism: Aquipseudomonas guryensis. Proteins placed by automatic annotation (unreviewed entries).

Sub-pathway: dUMP from dCTP (dUTP route)
Step 1 of 2: dCTP deaminase (EC 3.5.4.13). Genes: dcd (H3H45_09815, A0A7W4H3E2)
  dCTP + H2O + H(+) = dUTP + NH4(+) [RHEA:22680]
Step 2 of 2: dUTP diphosphatase (EC 3.6.1.23). Genes: dut (H3H45_04120, A0A7W4H2B2)
  dUTP + H2O = dUMP + diphosphate + H(+) [RHEA:10248]

Pathway: dUMP biosynthesis (pyrimidine metabolism) in Aquipseudomonas guryensis.
